Flagellar assembly - Chromobacterium phragmitis IIBBL 274-1
KEGG pathway chrb02040
Organism: Chromobacterium phragmitis IIBBL 274-1 (Prokaryotes > Bacteria > Betaproteobacteria > Chromobacterium)
Genes are placed on KEGG's reference pathway by orthology. The organism may not use every step.
Class: Cellular Processes > Cell motility

## Genes
* DK843_04775: flagellar hook-basal body protein [K02408]
* DK843_05885: flagellar hook-basal body complex protein FliE [K02408]
* DK843_04770: flagellar M-ring protein FliF [K02409]
* DK843_05880: flagellar basal body M-ring protein FliF [K02409]
* fliG (DK843_04765): flagellar motor switch protein FliG [K02410]
* DK843_05875: flagellar motor switch protein FliG [K02410]
* fliH (DK843_04760): flagellar assembly protein FliH [K02411]
* DK843_05870: flagellar assembly protein FliH [K02411]
* DK843_04755: flagellar protein export ATPase FliI [K02412; EC 7.4.2.8]
* fliI (DK843_05865): flagellar protein export ATPase FliI [K02412; EC 7.4.2.8]
* fliJ (DK843_05860): flagellar export protein FliJ [K02413]
* DK843_04730: hypothetical protein [K02414]
* DK843_05855: flagellar hook-length control protein FliK [K02414]
* DK843_04725: flagellar basal body-associated protein FliL [K02415]
* DK843_05850: flagellar basal body-associated protein FliL [K02415]
* DK843_04780: flagellar motor switch protein FliM [K02416]
* fliN (DK843_04785): flagellar motor switch protein FliN [K02417]
* DK843_05840: flagellar motor switch protein FliN [K02417]
* fliO (DK843_05835): flagellar biosynthetic protein FliO [K02418]
* fliP (DK843_04790): flagellar biosynthetic protein FliP [K02419]
* fliP (DK843_05830): flagellar biosynthetic protein FliP [K02419]
* fliQ (DK843_04795): flagellar biosynthetic protein FliQ [K02420]
* fliQ (DK843_05820): flagellar biosynthetic protein FliQ [K02420]
* fliR (DK843_04800): flagellar biosynthetic protein FliR [K02421]
* fliR (DK843_05815): flagellar biosynthetic protein FliR [K02421]
* DK843_04810: flagellar biosynthesis protein FlhA [K02400]
* flhA (DK843_18125): flagellar biosynthesis protein FlhA [K02400]
* DK843_04805: flagellar type III secretion system protein FlhB [K02401]
* DK843_18130: flagellar biosynthetic protein FlhB [K02401]
* flgA (DK843_17960): flagella basal body P-ring formation protein FlgA [K02386]
* flgA (DK843_21280): flagella basal body P-ring formation protein FlgA [K02386]
* flgB (DK843_04185): flagellar basal body rod protein FlgB [K02387]
* flgB (DK843_21285): flagellar basal body rod protein FlgB [K02387]
* flgC (DK843_04180): flagellar basal body rod protein FlgC [K02388]
* flgC (DK843_21290): flagellar basal body rod protein FlgC [K02388]
* DK843_04175: flagellar hook capping protein [K02389]
* DK843_21295: flagellar hook assembly protein FlgD [K02389]
* DK843_04170: flagellar hook protein FlgE [K02390]
* DK843_21300: flagellar biosynthesis protein FlgE [K02390]
* flgF (DK843_04165): flagellar biosynthesis protein FlgF [K02391]
* DK843_21305: flagellar biosynthesis protein FlgF [K02391]
* flgG (DK843_04160): flagellar basal-body rod protein FlgG [K02392]
* flgG (DK843_21310): flagellar basal-body rod protein FlgG [K02392]
* DK843_04155: flagellar biosynthesis protein FlgH [K02393]
* DK843_21315: flagellar basal body L-ring protein FlgH [K02393]
* DK843_04150: flagellar biosynthesis protein FlgI [K02394]
* DK843_21320: flagellar biosynthesis protein FlgI [K02394]
* flgJ (DK843_04145): flagellar assembly peptidoglycan hydrolase FlgJ [K02395]
* flgJ (DK843_04690): flagellar assembly peptidoglycan hydrolase FlgJ [K02395]
* DK843_21325: flagellar biosynthesis protein FlgJ [K02395]
* flgK (DK843_04140): flagellar hook-associated protein FlgK [K02396]
* DK843_21330: flagellar hook-associated protein FlgK [K02396]
* flgL (DK843_04135): flagellar hook-associated protein 3 [K02397]
* flgL (DK843_21335): flagellar hook-associated protein 3 [K02397]
* DK843_22175: hypothetical protein [K09860]
* DK843_02655: flagellin FliC [K02406]
* DK843_04835: flagellin [K02406]
* DK843_09900: flagellin FliC [K02406]
* DK843_09905: flagellin [K02406]
* DK843_01780: flagellar protein [K02407]
* DK843_04745: flagellar hook protein FliD [K02407]
* DK843_09200: hypothetical protein [K02407]
* DK843_09890: flagellar protein [K02407]
* fliS (DK843_04740): flagellar export chaperone FliS [K02422]
* fliS (DK843_09885): flagellar export chaperone FliS [K02422]
* DK843_09880: hypothetical protein [K02423]
* motA (DK843_00355): flagellar motor stator protein MotA [K02556]
* DK843_04715: flagellar motor stator protein MotA [K02556]
* DK843_18105: flagellar motor protein [K02556]
* DK843_00360: motility protein MotB [K02557]
* DK843_04710: histidine kinase [K02557]
* DK843_21760: flagellar motor protein MotD [K02557]
* flgM (DK843_04700): flagellar biosynthesis anti-sigma factor FlgM [K02398]
* flgM (DK843_17965): flagellar biosynthesis anti-sigma factor FlgM [K02398]
* DK843_04695: flagellar biosynthesis protein FlgN [K02399]
* DK843_17970: flagellar biosynthesis protein FlgN [K02399]
* DK843_04590: cystine ABC transporter substrate-binding protein [K02424]
* DK843_04660: amino acid ABC transporter substrate-binding protein [K02424]
* DK843_16750: cystine ABC transporter substrate-binding protein [K02424]
* DK843_09435: RNA polymerase sigma factor RpoD [K03086]
* DK843_07070: RNA polymerase factor sigma-54 [K03092]
* DK843_05890: sigma-54-dependent Fis family transcriptional regulator [K10943]
* DK843_04720: RNA polymerase sigma factor FliA [K02405]
* fliA (DK843_18110): RNA polymerase sigma factor FliA [K02405]
